Organism: Roseovarius litoreus. Proteins placed by automatic annotation (unreviewed entries).

Sub-pathway: sulfite from sulfate
Step 1 of 3: sulfate adenylyltransferase (EC 2.7.7.4); adenylyl-sulfate kinase (EC 2.7.1.25). Genes: cysC (SAMN05443432_10699, A0A1M7HQQ1)
  sulfate + ATP + H(+) = adenosine 5'-phosphosulfate + diphosphate [RHEA:18133]
  adenosine 5'-phosphosulfate + ATP = 3'-phosphoadenylyl sulfate + ADP + H(+) [RHEA:24152]

Pathway: hydrogen sulfide biosynthesis (sulfur metabolism) in Roseovarius litoreus.
